EMBL GEMs Pontibacillus yanchengensis Y32: Cysteine Metabolism
Organism: Pontibacillus yanchengensis Y32
13 reactions and 19 genes.
The model file names no subsystems; reactions are grouped by the subsystem or pathway that their identifiers have in BiGG, VMH, KEGG or MetaCyc, so a group may be only a fragment of its pathway.

1. Alanyl aminopeptidase (cys-gly), EC 3.4.13.18
   Cys-Gly + H2O => L-Cysteine + Glycine  (cytosol)
   Genes: WP_036817914.1 or WP_036821144.1 or WP_036823803.1

2. Cysteine synthase  Thiosulfate, EC 2.5.1.47, 2.5.1.49, 4.2.99.8
   O-Acetyl-L-serine + Reduced thioredoxin + Thiosulfate <=> Acetate + L-Cysteine + H+ + Sulfite + Oxidized thioredoxin  (cytosol)
   Genes: WP_036821751.1

3. Cysteine Desulfhydrase, EC 4.4.1.8
   L-Cysteine + H2O => Hydrogen sulfide + Ammonium + Pyruvate  (cytosol)
   Genes: WP_036815983.1

4. Cysteine synthase, EC 2.5.1.65
   O-Acetyl-L-serine + Hydrogen sulfide => Acetate + L-Cysteine + H+  (cytosol)
   Genes: WP_036816040.1 or WP_036817897.1

5. Cysteine desulfurase
   L-Cysteine => L-Alanine + Sulfur  (cytosol)
   Genes: WP_036823803.1

6. Cysteine synthase, EC 2.5.1.47, 2.5.1.65
   O-Acetyl-L-serine + Hydrogen sulfide => Acetate + L-Cysteine  (cytosol)
   Genes: WP_036821751.1

7. Sulfite reductase  NADPH2, EC 1.8.1.2
   5 H+ + 3 NADPH + Sulfite => 3 H2O + Hydrogen sulfide + 3 NADP+  (cytosol)
   Genes: WP_036823040.1

8. Sulfate adenyltransferase, EC 2.7.7.4
   ATP + GTP + H2O + Sulfate => Adenosine 5'-phosphosulfate + GDP + Phosphate + Diphosphate  (cytosol)
   Genes: WP_036819830.1

9. Adenylyl-sulfate kinase, EC 2.7.1.25
   Adenosine 5'-phosphosulfate + ATP => ADP + H+ + 3'-Phosphoadenylyl sulfate  (cytosol)
   Genes: WP_036815036.1 or WP_036815046.1 or WP_036819385.1

10. Phosphoadenylyl-sulfate reductase (thioredoxin), EC 1.8.4.8
   3'-Phosphoadenylyl sulfate + Reduced thioredoxin => 2 H+ + Adenosine 3',5'-bisphosphate + Sulfite + Oxidized thioredoxin  (cytosol)
   Genes: WP_036816517.1 or WP_036819390.1

11. 3',5'-bisphosphate nucleotidase, EC 3.1.3.7
   H2O + Adenosine 3',5'-bisphosphate => AMP + Phosphate  (cytosol)
   Genes: WP_036815140.1

12. Serine O-acetyltransferase, EC 2.3.1.30
   Acetyl-CoA + L-Serine <=> O-Acetyl-L-serine + CoA  (cytosol)
   Genes: WP_036815677.1 or WP_084103069.1

13. O-acetyl-L-serine sulfhydrylase, EC 2.5.1.47
   O-Acetyl-L-serine + Thiosulfate => Acetate + S-Sulfo-L-cysteine  (cytosol)
   Genes: WP_036816475.1 or WP_036817969.1 or WP_036821751.1